Organism: Aporhodopirellula sallentina SM41. Proteins placed by automatic annotation (unreviewed entries).

Sub-pathway: UMP from uracil
Step 1 of 1: uracil phosphoribosyltransferase (EC 2.4.2.9). Genes: RSSM_05469 (M5TVA7)
  UMP + diphosphate = 5-phospho-alpha-D-ribose 1-diphosphate + uracil [RHEA:13017]

Pathway: UMP biosynthesis via salvage pathway (pyrimidine metabolism) in Aporhodopirellula sallentina SM41.
